A KEGG organism pathway
Organism: Clostridium pasteurianum DSM 525 = ATCC 6013 (Prokaryotes > Bacteria > Clostridia > Clostridium)
Derived from the reference map by orthology, which does not show that the pathway is active here.

Reaction sequence 1
1. D-Glucose 1-phosphate => dTDP-glucose. dTTP + D-Glucose 1-phosphate <=> Diphosphate + dTDP-glucose (R02328, EC 2.7.7.24). Catalysed by glucose-1-phosphate thymidylyltransferase: rmlA (CLPA_c17020).
2. dTDP-glucose => dTDP-4-oxo-6-deoxy-D-glucose. dTDP-glucose <=> dTDP-4-oxo-6-deoxy-D-glucose + H2O (R06513, EC 4.2.1.46). Catalysed by dTDP-glucose 4,6-dehydratase: CLPA_c17030.
3. dTDP-4-oxo-6-deoxy-D-glucose <=> dTDP-4-dehydro-beta-L-rhamnose (R06514, EC 5.1.3.13). Catalysed by dTDP-4-dehydrorhamnose 3,5-epimerase: rmlC (CLPA_c17040).
4. dTDP-4-dehydro-beta-L-rhamnose => dTDP-L-rhamnose. dTDP-L-rhamnose + NADP+ <=> dTDP-4-dehydro-beta-L-rhamnose + NADPH + H+ (R02777, EC 1.1.1.133). Catalysed by dTDP-4-dehydrorhamnose reductase: spsK1 (CLPA_c08680), spsK2 (CLPA_c17150), CLPA_c26310.

Further reactions
* D-Glucose 1-phosphate <=> D-Glucose 6-phosphate (R08639, EC 5.4.2.2). Catalysed by phosphoglucomutase: pgcA1 (CLPA_c16930).
* myo-Inositol => 2,4,6/3,5-Pentahydroxycyclohexanone. myo-Inositol + NAD+ <=> 2,4,6/3,5-Pentahydroxycyclohexanone + NADH + H+ (R01183, EC 1.1.1.18). Catalysed by myo-inositol 2-dehydrogenase / D-chiro-inositol 1-dehydrogenase: iolG (CLPA_c10950).
* D-Glucose => D-Glucose 6-phosphate. ATP + D-Glucose <=> ADP + D-Glucose 6-phosphate (R00299, EC 2.7.1.2). Catalysed by glucokinase: glcK (CLPA_c31900).

Name of this pathway: Streptomycin biosynthesis - Clostridium pasteurianum DSM 525 = ATCC 6013
KEGG pathway cpat00521
Class: Metabolism > Biosynthesis of other secondary metabolites

Modules complete in this genome
* dTDP-L-Rha biosynthesis, Glc-1P => dTDP-L-Rha (M00793)
